# O-Antigen repeat unit biosynthesis - Bacillus cereus biovar anthracis CI
KEGG pathway bal00542
Organism: Bacillus cereus biovar anthracis CI (Prokaryotes > Bacteria > Bacilli > Bacillus)
The steps and any description are KEGG's general ones. This genome's genes are matched to them by orthology.
Class: Metabolism > Glycan biosynthesis and metabolism

## Genes
BACI_c51870: glycosyl transferase, group 4 family [K02851; EC 2.7.8.33, 2.7.8.35]
